L-arginine biosynthesis in Methanofollis tationis

Class: Amino-acid biosynthesis. Proteins placed by automatic annotation (unreviewed entries).

Sub-pathway: L-ornithine and N-acetyl-L-glutamate from L-glutamate and N(2)-acetyl-L-ornithine (cyclic)
Step 1 of 1: glutamate N-acetyltransferase (EC 2.3.1.35). Genes: argJ (HWN36_07040, A0A7K4HPS1)
  N(2)-acetyl-L-ornithine + L-glutamate = N-acetyl-L-glutamate + L-ornithine [RHEA:15349]

Sub-pathway: N(2)-acetyl-L-ornithine from L-glutamate
Step 2 of 4: acetylglutamate kinase (EC 2.7.2.8). Genes: argB (HWN36_07045, A0A7K4HQB6)
  N-acetyl-L-glutamate + ATP = N-acetyl-L-glutamyl 5-phosphate + ADP [RHEA:14629]
Step 3 of 4: N-acetyl-gamma-glutamyl-phosphate reductase (EC 1.2.1.38). Genes: argC (HWN36_07030, A0A7K4HP59)
  N-acetyl-L-glutamate 5-semialdehyde + phosphate + NADP(+) = N-acetyl-L-glutamyl 5-phosphate + NADPH + H(+) [RHEA:21588]

Sub-pathway: carbamoyl phosphate from bicarbonate
Step 1 of 1: carbamoyl-phosphate synthase (glutamine-hydrolyzing) (EC 6.3.5.5). Genes: carA (HWN36_02090, A0A7K4HLQ9)
  hydrogencarbonate + L-glutamine + 2 ATP + H2O = carbamoyl phosphate + L-glutamate + 2 ADP + phosphate + 2 H(+) [RHEA:18633]
  L-glutamine + H2O = L-glutamate + NH4(+) [RHEA:15889]
Step 1 of 1: carbamoyl-phosphate synthase (glutamine-hydrolyzing) (EC 6.3.5.5); carbamoyl-phosphate synthase (ammonia) (EC 6.3.4.16). Genes: carB (HWN36_02085, A0A7K4HMM6)
  hydrogencarbonate + L-glutamine + 2 ATP + H2O = carbamoyl phosphate + L-glutamate + 2 ADP + phosphate + 2 H(+) [RHEA:18633]
  hydrogencarbonate + NH4(+) + 2 ATP = carbamoyl phosphate + 2 ADP + phosphate + 2 H(+) [RHEA:18029]

Sub-pathway: L-arginine from L-ornithine and carbamoyl phosphate
Step 2 of 3: argininosuccinate synthase (EC 6.3.4.5). Genes: argG (HWN36_02080, A0A7K4HM43)
  L-citrulline + L-aspartate + ATP = 2-(N(omega)-L-arginino)succinate + AMP + diphosphate + H(+) [RHEA:10932]
Step 3 of 3: argininosuccinate lyase (EC 4.3.2.1). Genes: argH (HWN36_02655, A0A7K4HM35)
  2-(N(omega)-L-arginino)succinate = fumarate + L-arginine [RHEA:24020]
